Pathway: Arginine and proline metabolism - Conexibacter woesei
KEGG pathway cwo00330
Organism: Conexibacter woesei (Prokaryotes > Bacteria > Actinomycetota > Conexibacter)
Derived from the reference map by orthology, which does not show that the pathway is active here.
Class: Metabolism > Amino acid metabolism

[Proline biosynthesis, glutamate => proline (module M00015, complete in this genome)]
(1) L-Glutamate => L-Glutamyl 5-phosphate. ATP + L-Glutamate <=> ADP + L-Glutamyl 5-phosphate (R00239, EC 2.7.2.11). Catalysed by glutamate 5-kinase: Cwoe_2670.
(2) L-Glutamyl 5-phosphate => L-Glutamate 5-semialdehyde. L-Glutamate 5-semialdehyde + Orthophosphate + NADP+ <=> L-Glutamyl 5-phosphate + NADPH + H+ (R03313, EC 1.2.1.41). Catalysed by glutamate-5-semialdehyde dehydrogenase: Cwoe_2672.
(3) L-Glutamate 5-semialdehyde <=> (S)-1-Pyrroline-5-carboxylate. L-Glutamate 5-semialdehyde <=> (S)-1-Pyrroline-5-carboxylate + H2O (R03314). Non-enzymatic.
(4) (S)-1-Pyrroline-5-carboxylate <=> L-Proline. L-Proline + NADP+ <=> (S)-1-Pyrroline-5-carboxylate + NADPH + H+ (R01251, EC 1.5.1.2). Catalysed by pyrroline-5-carboxylate reductase: Cwoe_3521.

[Proline degradation, proline => glutamate (module M00970, complete in this genome)]
(1) L-Proline => (S)-1-Pyrroline-5-carboxylate. L-Proline + Quinone <=> (S)-1-Pyrroline-5-carboxylate + Hydroquinone (R01253, EC 1.5.5.2). Catalysed by proline dehydrogenase: Cwoe_3164, Cwoe_0662; RHH-type transcriptional regulator, proline utilization regulon repressor / proline dehydrogenase / delta 1-pyrroline-5-carboxylate dehydrogenase: Cwoe_3163.
(2) (S)-1-Pyrroline-5-carboxylate <=> L-Glutamate 5-semialdehyde. L-Glutamate 5-semialdehyde <=> (S)-1-Pyrroline-5-carboxylate + H2O (R03314). Non-enzymatic.
(3) L-Glutamate 5-semialdehyde => L-Glutamate. L-Glutamate 5-semialdehyde + NADP+ + H2O <=> L-Glutamate + NADPH + H+ (R13148, EC 1.2.1.88). Catalysed by RHH-type transcriptional regulator, proline utilization regulon repressor / proline dehydrogenase / delta 1-pyrroline-5-carboxylate dehydrogenase: Cwoe_3163.

[Polyamine biosynthesis, arginine => agmatine => putrescine => spermidine (module M00133, partly present)]
(1) L-Arginine => Agmatine. L-Arginine <=> Agmatine + CO2 (R00566, EC 4.1.1.19). Catalysed by arginine decarboxylase: Cwoe_2291, Cwoe_2805, Cwoe_4595.
(2) Agmatine => Putrescine. Agmatine + H2O <=> Putrescine + Urea (R01157, EC 3.5.3.11). Catalysed by agmatinase: Cwoe_2579.
(3) New starting compound: S-Adenosyl-L-methionine => S-Adenosylmethioninamine. Reaction R00178. No gene is listed for this step.
(4) S-Adenosylmethioninamine + Putrescine => Spermidine. Reaction R01920. No gene is listed for this step.

[GABA biosynthesis, eukaryotes, putrescine => GABA (module M00135, partly present)]
(1) Putrescine => N-Acetylputrescine. Reaction R01156. No gene is listed for this step.
(2) N-Acetylputrescine => N4-Acetylaminobutanal. N-Acetylputrescine + H2O + Oxygen <=> N4-Acetylaminobutanal + Ammonia + Hydrogen peroxide (R04025, EC 1.4.3.4). Catalysed by monoamine oxidase: Cwoe_4445, Cwoe_3628.
(3) N4-Acetylaminobutanal => 4-Acetamidobutanoate. N4-Acetylaminobutanal + NAD+ + H2O <=> 4-Acetamidobutanoate + NADH + H+ (R05050, EC 1.2.1.3). Catalysed by aldehyde dehydrogenase (NAD+): Cwoe_1420.
(4) 4-Acetamidobutanoate => 4-Aminobutanoate. Reaction R01987. No gene is listed for this step.

[Further reactions]
  L-Arginine <=> Guanidinoacetate. L-Arginine + Glycine <=> L-Ornithine + Guanidinoacetate (R00565, EC 2.1.4.1). Catalysed by glycine amidinotransferase: Cwoe_2444.
  (S)-1-Pyrroline-5-carboxylate <=> L-Proline. L-Proline + NAD+ <=> (S)-1-Pyrroline-5-carboxylate + NADH + H+ (R01248, EC 1.5.1.2). Catalysed by pyrroline-5-carboxylate reductase: Cwoe_3521.
  L-Arginine => L-Ornithine. L-Arginine + H2O <=> L-Ornithine + Urea (R00551, EC 3.5.3.1). Catalysed by arginase: Cwoe_5820, Cwoe_0654, Cwoe_2669.
  4-Guanidinobutanamide => 4-Guanidinobutanoate. 4-Guanidinobutanamide + H2O <=> 4-Guanidinobutanoate + Ammonia (R03180, EC 3.5.1.4). Catalysed by amidase: Cwoe_2241, Cwoe_5815, Cwoe_1278, Cwoe_0530, Cwoe_2126, Cwoe_2120, Cwoe_2581, Cwoe_2998, Cwoe_3880.
  4-Guanidinobutanoate <=> 4-Aminobutanoate. 4-Guanidinobutanoate + H2O <=> 4-Aminobutanoate + Urea (R01990, EC 3.5.3.7). Catalysed by guanidinobutyrase: Cwoe_0990.
  4-Aminobutanoate => 4-Guanidinobutanoate. L-Arginine + 4-Aminobutanoate <=> L-Ornithine + 4-Guanidinobutanoate (R01989, EC 2.1.4.1). Catalysed by glycine amidinotransferase: Cwoe_2444.
  Agmatine => N-Carbamoylputrescine. Agmatine + H2O <=> N-Carbamoylputrescine + Ammonia (R01416, EC 3.5.3.12). Catalysed by agmatine deiminase: Cwoe_4219.
  N-Carbamoylputrescine => Putrescine. N-Carbamoylputrescine + H2O <=> Putrescine + CO2 + Ammonia (R01152, EC 3.5.1.53). Catalysed by N-carbamoylputrescine amidase: Cwoe_4218.
  4-Aminobutyraldehyde => 4-Aminobutanoate. 4-Aminobutyraldehyde + NADP+ + H2O <=> 4-Aminobutanoate + NADPH + H+ (R01986, EC 1.2.1.3). Catalysed by aldehyde dehydrogenase (NAD+): Cwoe_1420.
  4-Aminobutyraldehyde => 4-Aminobutanoate. 4-Aminobutyraldehyde + NAD+ + H2O <=> 4-Aminobutanoate + NADH + H+ (R02549, EC 1.2.1.19, 1.2.1.3). Catalysed by aldehyde dehydrogenase (NAD+): Cwoe_1420; aminobutyraldehyde dehydrogenase: Cwoe_2601, Cwoe_0985, Cwoe_4237.
  Putrescine => 4-Aminobutyraldehyde. Putrescine + Pyruvate <=> 4-Aminobutyraldehyde + L-Alanine (R08714, EC 2.6.1.113). Catalysed by putrescine---pyruvate transaminase: Cwoe_2295, Cwoe_5404.
  Creatinine <=> Creatine. Creatinine + H2O <=> Creatine (R01884, EC 3.5.2.10). Catalysed by creatinine amidohydrolase: Cwoe_2211, Cwoe_2940, Cwoe_2794, Cwoe_5108, Cwoe_2975, Cwoe_1248.
  Creatinine => N-Methylhydantoin. Creatinine + H2O <=> N-Methylhydantoin + Ammonia (R02922, EC 3.5.4.21). Catalysed by cytosine/creatinine deaminase: Cwoe_5700, Cwoe_5704.
  N-Methylhydantoin <=> N-Carbamoylsarcosine. ATP + N-Methylhydantoin + 2 H2O <=> ADP + Orthophosphate + N-Carbamoylsarcosine (R03187, EC 3.5.2.14). Catalysed by N-methylhydantoinase A: Cwoe_2209, Cwoe_2208, Cwoe_2293, Cwoe_2299, Cwoe_2632, Cwoe_0498, Cwoe_4389, Cwoe_1857, Cwoe_2130, Cwoe_0452, Cwoe_4085; N-methylhydantoinase B: Cwoe_2207, Cwoe_2210, Cwoe_2294, Cwoe_2300, Cwoe_2633, Cwoe_4084, Cwoe_0497, Cwoe_1856, Cwoe_2132, Cwoe_4388, Cwoe_0453, Cwoe_2131.
  L-Glutamate 5-semialdehyde => L-Glutamate. L-Glutamate 5-semialdehyde + NAD+ + H2O <=> L-Glutamate + NADH + H+ (R00245, EC 1.2.1.88). Catalysed by RHH-type transcriptional regulator, proline utilization regulon repressor / proline dehydrogenase / delta 1-pyrroline-5-carboxylate dehydrogenase: Cwoe_3163.
  (S)-1-Pyrroline-5-carboxylate => L-Glutamate. (S)-1-Pyrroline-5-carboxylate + NAD+ + 2 H2O <=> L-Glutamate + NADH + H+ (R00707, EC 1.2.1.88). Catalysed by RHH-type transcriptional regulator, proline utilization regulon repressor / proline dehydrogenase / delta 1-pyrroline-5-carboxylate dehydrogenase: Cwoe_3163.
  L-1-Pyrroline-3-hydroxy-5-carboxylate => Hydroxyproline. Hydroxyproline + NAD+ <=> L-1-Pyrroline-3-hydroxy-5-carboxylate + NADH + H+ (R03291, EC 1.5.1.2). Catalysed by pyrroline-5-carboxylate reductase: Cwoe_3521.
  L-1-Pyrroline-3-hydroxy-5-carboxylate => Hydroxyproline. Hydroxyproline + NADP+ <=> L-1-Pyrroline-3-hydroxy-5-carboxylate + NADPH + H+ (R03293, EC 1.5.1.2). Catalysed by pyrroline-5-carboxylate reductase: Cwoe_3521.
  L-4-Hydroxyglutamate semialdehyde => L-erythro-4-Hydroxyglutamate. L-erythro-4-Hydroxyglutamate + NADH + H+ <=> L-4-Hydroxyglutamate semialdehyde + NAD+ + H2O (R05051, EC 1.2.1.88). Catalysed by RHH-type transcriptional regulator, proline utilization regulon repressor / proline dehydrogenase / delta 1-pyrroline-5-carboxylate dehydrogenase: Cwoe_3163.
  L-1-Pyrroline-3-hydroxy-5-carboxylate => L-erythro-4-Hydroxyglutamate. L-1-Pyrroline-3-hydroxy-5-carboxylate + NAD+ + 2 H2O <=> L-erythro-4-Hydroxyglutamate + NADH + H+ (R04444, EC 1.2.1.88). Catalysed by RHH-type transcriptional regulator, proline utilization regulon repressor / proline dehydrogenase / delta 1-pyrroline-5-carboxylate dehydrogenase: Cwoe_3163.
  L-1-Pyrroline-3-hydroxy-5-carboxylate => L-erythro-4-Hydroxyglutamate. L-1-Pyrroline-3-hydroxy-5-carboxylate + NADP+ + 2 H2O <=> L-erythro-4-Hydroxyglutamate + NADPH + H+ (R04445, EC 1.2.1.88). Catalysed by RHH-type transcriptional regulator, proline utilization regulon repressor / proline dehydrogenase / delta 1-pyrroline-5-carboxylate dehydrogenase: Cwoe_3163.

[Modules complete in this genome]
  Proline biosynthesis, glutamate => proline (M00015)
  Proline degradation, proline => glutamate (M00970)
